# Vesicle trafficking > retrograde trafficking > Coat protein I (COPI) coatomer machinery > coat protein complex > cargo adaptor F-subcomplex > subunit beta

Organism: Chenopodium quinoa
Source: MapMan bin assignment (MapMan store resource 546)

Genes assigned to this bin (2):
- aur62001362-ra
- aur62025639-ra

Identifier: 22.2.1.1.4.1
Parent bin: Vesicle trafficking > retrograde trafficking > Coat protein I (COPI) coatomer machinery > coat protein complex > cargo adaptor F-subcomplex
